CD1D
Organism: Pan troglodytes
Protein name: Antigen-presenting glycoprotein CD1d

Ligands in cell-cell communication lists:
1. CEACAM5: listed by ConnectomeDB2025; inferred from the human pair; PMID 24104458